Organism: Crenobacter intestini. Proteins placed by automatic annotation (unreviewed entries).

Member: cytochrome-c oxidase (EC 7.1.1.9). Genes: ccoN (E5K04_16140, A0A4T0UIW2), ctaD (E5K04_11640, A0A4T0URI8)
  4 Fe(II)-[cytochrome c] + O2 + 8 H(+)(in) = 4 Fe(III)-[cytochrome c] + 2 H2O + 4 H(+)(out) [RHEA:11436]
Other members. Genes: ccoP (E5K04_16125, A0A4T0UJZ0)

Pathway: oxidative phosphorylation (energy metabolism) in Crenobacter intestini.
